Pathway: Sulfur relay system - Lactiplantibacillus plantarum JDM1
KEGG pathway lpj04122
Organism: Lactiplantibacillus plantarum JDM1 (Prokaryotes > Bacteria > Bacilli > Lactiplantibacillus)
The steps and any description are KEGG's general ones. This genome's genes are matched to them by orthology.
Class: Genetic Information Processing > Folding, sorting and degradation

[Interactions and regulation (reference wiring, genes placed by orthology)]
  moaD binds moeB.
  moaD activates moaE.
  csd2/csd3 activates moeB.
  csd2/csd3 activates thiI.

[Genes]
  csd2 (JDM1_1825): cysteine desulfurase [K04487; EC 2.8.1.7]
  csd3 (JDM1_1946): cysteine desulfurase [K04487; EC 2.8.1.7]
  trmU (JDM1_1823): tRNA (5-methylaminomethyl-2-thiouridylate)-methyltransferase [K00566; EC 2.8.1.13]
  moaE (JDM1_1234): molybdopterin biosynthesis protein, E chain [K03635; EC 2.8.1.12]
  moaA (JDM1_1236): molybdenum cofactor biosynthesis protein A [K03639; EC 4.1.99.22]
  moaD (JDM1_1235): molybdopterin biosynthesis protein, D chain [K03636]
  moeB (JDM1_1252): molybdopterin biosynthesis protein MoeB [K21029; EC 2.7.7.80]
  moaC (JDM1_1248): molybdenum cofactor biosynthesis protein C [K03637; EC 4.6.1.17]
  moaB (JDM1_1251): molybdopterin biosynthesis protein MoaB [K03638; EC 2.7.7.75]
  thiI (JDM1_1945): thiamine biosynthesis protein ThiI [K03151; EC 2.8.1.4]
